Pathway: Salivary secretion - Felis catus (domestic cat)
KEGG pathway fca04970
Organism: Felis catus (domestic cat) (Eukaryotes > Animals > Mammals > Carnivora)
Derived from the reference map by orthology, which does not show that the pathway is active here.
Class: Organismal Systems > Digestive system

Saliva has manifold functions in maintaining the integrity of the oral tissues, in protecting teeth from caries, in the tasting and ingestion of food, in speech and in the tolerance of tenures, for example. Salivary secretion occurs in response to stimulation by neurotransmitters released from autonomic nerve endings. There are two secretory pathways: protein exocytosis and fluid secretion. Sympathetic stimulation leads to the activation of adenylate cyclase and accumulation of intracellular cAMP. The elevation of cAMP causes the secretion of proteins such as amylase and mucin. In contrast, parasympathetic stimulation activates phospholipase C and causes the elevation of intracellular Ca2+, which leads to fluid secretion; that is, water and ion transport. Ca2+ also induces amylase secretion, but the amount is smaller than that induced by cAMP.

[Interactions and regulation (reference wiring, genes placed by orthology)]
* L-Noradrenaline activates ADRB1/ADRB2/ADRB3 and ADRA1A/ADRA1B/ADRA1D.
* ADRB1/ADRB2/ADRB3 activates 101098453 [GNAS]/102900772 [GNAS].
* 101098453 [GNAS]/102900772 [GNAS] activates ADCY1 group (ADCY1, ADCY2, ADCY3, ADCY4, ADCY5, ADCY6, ADCY7, ADCY8, ADCY9).
* ADCY1 group activates 3',5'-Cyclic AMP.
* 3',5'-Cyclic AMP activates PRKACA/PRKACB.
* PRKACA/PRKACB acts indirectly on VAMP2.
* ADRA1A/ADRA1B/ADRA1D activates GNAQ.
* GNAQ activates PLCB4 group (PLCB4, PLCB2, PLCB1, PLCB3).
* PLCB4 group activates Diacylglycerol and D-myo-Inositol 1,4,5-trisphosphate.
* Diacylglycerol activates PRKCA/PRKCB/PRKCG.
* D-myo-Inositol 1,4,5-trisphosphate activates ITPR1/ITPR2/ITPR3.
* Acetylcholine activates CHRM3.
* CHRM3 activates GNAQ.
* Calcium cation activates CALM2 group (CALM2, CALML6, CALM3, CALM1, CALML4, 101097703 [CALM], 101099307 [CALM], 102902667 [CALM], 111556187 [CALM]).
* Calcium cation acts indirectly on KCNN4, KCNMA1, BEST2 and AQP5.
* CALM2 group activates NOS1.
* NOS1 activates Nitric oxide.
* Nitric oxide activates GUCY1A1/GUCY1A2/GUCY1B1.
* GUCY1A1/GUCY1A2/GUCY1B1 activates 3',5'-Cyclic GMP.
* 3',5'-Cyclic GMP activates PRKG1/PRKG2.
* PRKG1/PRKG2 activates CD38/BST1.
* CD38/BST1 activates Cyclic ADP-ribose.
* Cyclic ADP-ribose activates RYR3.
* AQP5 changes state to AQP5.

[Genes]
* AMY2B (101093124): alpha-amylase 2B [K01176; EC 3.2.1.1]
* CD38 (101101308): ADP-ribosyl cyclase/cyclic ADP-ribose hydrolase 1 isoform X1 [K01242; EC 3.2.2.6, 2.4.99.20]
* FXYD2 (101087093): sodium/potassium-transporting ATPase subunit gamma isoform X2 [K01538]
* ATP1A3 (101083636): sodium/potassium-transporting ATPase subunit alpha-3 isoform X1 [K01539; EC 7.2.2.13]
* ATP1A1 (101083695): sodium/potassium-transporting ATPase subunit alpha-1 [K01539; EC 7.2.2.13]
* ATP1A4 (101096375): sodium/potassium-transporting ATPase subunit alpha-4 isoform X1 [K01539; EC 7.2.2.13]
* 101096785: sodium/potassium-transporting ATPase subunit alpha-2 [K01539; EC 7.2.2.13]
* ATP1B1 (101081858): sodium/potassium-transporting ATPase subunit beta-1 [K01540]
* ATP1B4 (101087210): LOW QUALITY PROTEIN: protein ATP1B4 [K01540]
* ATP1B3 (101097586): sodium/potassium-transporting ATPase subunit beta-3 [K01540]
* ATP1B2 (101100258): sodium/potassium-transporting ATPase subunit beta-2 isoform X3 [K01540]
* CALM2 (101081534): calmodulin-2 [K02183]
* CALML6 (101086824): calmodulin-like protein 6 isoform X1 [K02183]
* CALM3 (101091063): calmodulin-3 isoform X1 [K02183]
* CALM1 (101094679): calmodulin-1 [K02183]
* 101097703: calmodulin-alpha-like [K02183]
* 101099307: calmodulin-like protein 3 [K02183]
* CALML4 (101100214): calmodulin-like protein 4 isoform X1 [K02183]
* 102902667: calmodulin-like [K02183]
* 111556187: calmodulin-like protein 4 [K02183]
* PRKCA (101086433): protein kinase C alpha type isoform X1 [K02677; EC 2.7.11.13]
* CHRM3 (101100919): muscarinic acetylcholine receptor M3 [K04131]
* ADRA1A (101098375): alpha-1A adrenergic receptor isoform X2 [K04135]
* ADRA1B (101092238): alpha-1B adrenergic receptor [K04136]
* ADRA1D (101092019): alpha-1D adrenergic receptor [K04137]
* ADRB1 (493971): beta-1 adrenergic receptor [K04141]
* ADRB2 (493767): beta-2 adrenergic receptor [K04142]
* ADRB3 (493930): beta-3 adrenergic receptor [K04143]
* PRKACA (101090494): cAMP-dependent protein kinase catalytic subunit alpha isoform X3 [K04345; EC 2.7.11.11]
* PRKACB (101095353): cAMP-dependent protein kinase catalytic subunit beta isoform X1 [K04345; EC 2.7.11.11]
* 101098453: LOW QUALITY PROTEIN: guanine nucleotide-binding protein G(s) subunit alpha isoforms XLas [K04632]
* 102900772: neuroendocrine secretory protein 55 [K04632]
* GNAQ (101094708): guanine nucleotide-binding protein G(q) subunit alpha isoform X2 [K04634]
* KCNMA1 (101099080): calcium-activated potassium channel subunit alpha-1 isoform X31 [K04936]
* KCNN4 (101090475): intermediate conductance calcium-activated potassium channel protein 4 [K04945]
* ITPR1 (101100546): inositol 1,4,5-trisphosphate receptor type 1 isoform X3 [K04958]
* ITPR2 (101101230): inositol 1,4,5-trisphosphate receptor type 2 isoform X1 [K04959]
* ITPR3 (101087993): LOW QUALITY PROTEIN: inositol 1,4,5-trisphosphate receptor type 3 [K04960]
* RYR3 (101090190): ryanodine receptor 3 isoform X1 [K04963]
* TRPV6 (101086218): transient receptor potential cation channel subfamily V member 6 [K04975]
* SLC9A1 (101088766): sodium/hydrogen exchanger 1 [K05742]
* ATP2B2 (101087822): plasma membrane calcium-transporting ATPase 2 isoform X1 [K05850; EC 7.2.2.10]
* ATP2B1 (101098392): plasma membrane calcium-transporting ATPase 1 isoform X2 [K05850; EC 7.2.2.10]
* ATP2B3 (101101451): plasma membrane calcium-transporting ATPase 3 isoform X1 [K05850; EC 7.2.2.10]
* ATP2B4 (101101538): plasma membrane calcium-transporting ATPase 4 isoform X1 [K05850; EC 7.2.2.10]
* PLCB4 (101090005): 1-phosphatidylinositol 4,5-bisphosphate phosphodiesterase beta-4 isoform X1 [K05858; EC 3.1.4.11]
* PLCB2 (101090942): 1-phosphatidylinositol 4,5-bisphosphate phosphodiesterase beta-2 isoform X1 [K05858; EC 3.1.4.11]
* PLCB1 (101092262): 1-phosphatidylinositol 4,5-bisphosphate phosphodiesterase beta-1 isoform X1 [K05858; EC 3.1.4.11]
* PLCB3 (101092961): 1-phosphatidylinositol 4,5-bisphosphate phosphodiesterase beta-3 isoform X1 [K05858; EC 3.1.4.11]
* PRKG1 (101097420): cGMP-dependent protein kinase 1 isoform X1 [K07376; EC 2.7.11.12]
* ADCY1 (101101375): adenylate cyclase type 1 [K08041; EC 4.6.1.1]
* ADCY2 (101094327): adenylate cyclase type 2 isoform X1 [K08042; EC 4.6.1.1]
* ADCY3 (101088157): adenylate cyclase type 3 isoform X1 [K08043; EC 4.6.1.1]
* ADCY4 (101097735): adenylate cyclase type 4 [K08044; EC 4.6.1.1]
* ADCY5 (101100749): adenylate cyclase type 5 isoform X2 [K08045; EC 4.6.1.1]
* ADCY6 (101091211): adenylate cyclase type 6 isoform X2 [K08046; EC 4.6.1.1]
* ADCY7 (101094148): adenylate cyclase type 7 isoform X1 [K08047; EC 4.6.1.1]
* ADCY8 (101087555): adenylate cyclase type 8 isoform X1 [K08048; EC 4.6.1.1]
* ADCY9 (101095942): adenylate cyclase type 9 [K08049; EC 4.6.1.1]
* AQP5 (101093196): aquaporin-5 [K09867]
* SLC12A2 (101090325): solute carrier family 12 member 2 isoform X1 [K10951]
* GUCY1A1 (101098377): guanylate cyclase soluble subunit alpha-3 [K12318; EC 4.6.1.2]
* GUCY1A2 (101099494): guanylate cyclase soluble subunit alpha-2 [K12318; EC 4.6.1.2]
* GUCY1B1 (101089435): LOW QUALITY PROTEIN: guanylate cyclase soluble subunit beta-1 [K12319; EC 4.6.1.2]
* LPO (101083378): lactoperoxidase [K12550; EC 1.11.1.7]
* NOS1 (101100342): nitric oxide synthase, brain isoform X1 [K13240; EC 1.14.13.39]
* VAMP2 (101101516): vesicle-associated membrane protein 2 [K13504]
* SLC4A2 (101097632): anion exchange protein 2 isoform X2 [K13855]
* BEST2 (101085354): bestrophin-2 [K13879]
* CST3 (100462660): cystatin-C precursor [K13899]
* 101088567: cystatin-C-like [K13899]
* MUC5B (101096354): mucin-5B [K13908]
* MUC5AC (105261014): mucin-5AC [K13908]
* DMBT1 (111556932): deleted in malignant brain tumors 1 protein [K13912]
* LYZ (100127109): lysozyme C [K13915; EC 3.2.1.17]
* 102900869: lysozyme C [K13915; EC 3.2.1.17]
* CAMP (100533978): cathelicidin antimicrobial peptide precursor [K13916]
* BST1 (101101052): ADP-ribosyl cyclase/cyclic ADP-ribose hydrolase 2 isoform X1 [K18152; EC 3.2.2.6, 2.4.99.20]
* PRKG2 (101091618): cGMP-dependent protein kinase 2 isoform X1 [K19477; EC 2.7.11.12]
* PRKCB (101088970): protein kinase C beta type isoform X3 [K19662; EC 2.7.11.13]
* PRKCG (101082196): protein kinase C gamma type [K19663; EC 2.7.11.13]
